Target: AJAP1
Organism: Homo sapiens
Evidence: text mining, prediction, high-throughput screens or automatic expansion of pathway diagrams; not curated as such by hand
Identifier: Q9UKB5
Protein name: Adherens junction-associated protein 1

Text-mined or predicted regulation:
1. CTCF (Transcriptional repressor CTCF) regulates transcription of AJAP1 [PAZAR, DoRothEA confidence D; PMID 20219941, 21795385]
2. CEBPA (CCAAT/enhancer-binding protein alpha) regulates transcription of AJAP1 [PAZAR, DoRothEA confidence D; PMID 20219941]
3. HNF4A (Hepatocyte nuclear factor 4-alpha) regulates transcription of AJAP1 [PAZAR, DoRothEA confidence D; PMID 21646355]
4. TAL1 (T-cell acute lymphocytic leukemia protein 1) regulates transcription of AJAP1 [PAZAR, DoRothEA confidence D; PMID 21795385]
5. TP53 (Cellular tumor antigen p53) regulates transcription of AJAP1 [PAZAR, DoRothEA confidence D; PMID 21394211]
6. Transcription factors without a cited paper, each regulates transcription of AJAP1: CLOCK, EOMES, HSF1, LEF1, NME2, PAX8, SMAD4, SNAI2, TP63 [ReMap, DoRothEA confidence D]; EGR1, ESR1, FOS, FOXA1, GATA3, RUNX1, SOX2, STAT1, VDR [PAZAR, DoRothEA confidence D]; MBD2 [HOCOMOCO, ReMap, DoRothEA confidence C]; PRDM14 [PAZAR, ReMap, DoRothEA confidence B]; TFAP2C [JASPAR, PAZAR, DoRothEA confidence C]